MapMan bin: RNA processing > RNA 5'-end capping > mRNA cap methyltransferase
Species: Populus trichocarpa
Database: MapMan bin assignment (PLAZA 5.0)
Identifier: 16.1.2
Parent bin: RNA processing > RNA 5'-end capping

Genes assigned to this bin (2):
- LOC7463482 (mRNA cap guanine-N7 methyltransferase 2)
- LOC7470909 (mRNA cap guanine-N7 methyltransferase 1)
